Root gravitropism

Organism: Actinidia chinensis
Source: Plant Reactome R-ACH-9928372; GO: gravitropism (GO:0009630)

Inferred computationally, by protein orthology, from the curated rice pathway; names of forms and residue numbers follow that pathway's proteins.

Part of: Gravitropism under normal or artificial gravity environments
Sub-pathways:
- Starch biosynthesis
- Gravity sensing and statolith sedimentation
- Polar auxin transport
- Root angle formation: elongation and curvature response

Participating genes (sub-pathways included) (76): CEY00_Acc00395, CEY00_Acc00856, CEY00_Acc01794, CEY00_Acc02453, CEY00_Acc02790, CEY00_Acc02991, CEY00_Acc03134, CEY00_Acc03251, CEY00_Acc03266, CEY00_Acc03291, CEY00_Acc03641, CEY00_Acc04336, CEY00_Acc04493, CEY00_Acc04618, CEY00_Acc05730, CEY00_Acc06116, CEY00_Acc07257, CEY00_Acc08427, CEY00_Acc09748, CEY00_Acc10211, CEY00_Acc10961, CEY00_Acc11162, CEY00_Acc12926, CEY00_Acc13177, CEY00_Acc13557, CEY00_Acc13591, CEY00_Acc13657, CEY00_Acc13772, CEY00_Acc14070, CEY00_Acc14926, CEY00_Acc15202, CEY00_Acc15525, CEY00_Acc15527, CEY00_Acc15636, CEY00_Acc16308, CEY00_Acc16922, CEY00_Acc16953, CEY00_Acc17461, CEY00_Acc19186, CEY00_Acc19271, CEY00_Acc20054, CEY00_Acc20130, CEY00_Acc20337, CEY00_Acc20351, CEY00_Acc20565, CEY00_Acc20575, CEY00_Acc20951, CEY00_Acc21329, CEY00_Acc22834, CEY00_Acc23089, CEY00_Acc23160, CEY00_Acc23491, CEY00_Acc23630, CEY00_Acc23640, CEY00_Acc23920, CEY00_Acc24124, CEY00_Acc24676, CEY00_Acc25556, CEY00_Acc26320, CEY00_Acc27256, CEY00_Acc27540, CEY00_Acc27865, CEY00_Acc27892, CEY00_Acc27998, CEY00_Acc28321, CEY00_Acc28398, CEY00_Acc28433, CEY00_Acc30117, CEY00_Acc30700, CEY00_Acc30728, CEY00_Acc31086, CEY00_Acc32173, CEY00_Acc32619, CEY00_Acc33148, CEY00_Acc33369, CEY00_Acc33657
Oryza sativa Japonica Group genes: RBOHE, RBOHF